Urea degradation in Rhizobium grahamii

Class: Nitrogen metabolism. Proteins placed by automatic annotation (unreviewed entries).

Sub-pathway: CO(2) and NH(3) from urea (urease route)
Step 1 of 1: urease (EC 3.5.1.5). Genes: ureB (FZ934_11405, A0A5Q0C6A2), ureA (FZ934_11415, A0A5Q0C6N9), ureC (FZ934_11390, A0A5Q0CAR1)
  urea + 2 H2O + H(+) = hydrogencarbonate + 2 NH4(+) [RHEA:20557]
